# Carbapenem biosynthesis - Pichia kudriavzevii
KEGG pathway pkz00332
Organism: Pichia kudriavzevii (Eukaryotes > Fungi > Ascomycetes > Pichiomycetes)
Projected from a reference pathway through KEGG orthologs, so not all of it need apply to this organism.
Class: Metabolism > Biosynthesis of other secondary metabolites

[Reactions]
L-Glutamate => L-Glutamyl 5-phosphate. ATP + L-Glutamate <=> ADP + L-Glutamyl 5-phosphate (R00239, EC 2.7.2.11). Catalysed by glutamate 5-kinase: C5L36_0B07370.
L-Glutamyl 5-phosphate => L-Glutamate 5-semialdehyde. L-Glutamate 5-semialdehyde + Orthophosphate + NADP+ <=> L-Glutamyl 5-phosphate + NADPH + H+ (R03313, EC 1.2.1.41). Catalysed by glutamate-5-semialdehyde dehydrogenase: C5L36_0E01910.
